Organism: Chitinophaga jiangningensis. Proteins placed by automatic annotation (unreviewed entries).

Sub-pathway: S-adenosyl-L-methionine from L-methionine
Step 1 of 1: methionine adenosyltransferase (EC 2.5.1.6). Genes: metK (SAMN05444266_11415, A0A1M7MNR2)
  L-methionine + ATP + H2O = S-adenosyl-L-methionine + phosphate + diphosphate [RHEA:21080]

Pathway: S-adenosyl-L-methionine biosynthesis (amino-acid biosynthesis) in Chitinophaga jiangningensis.
